Flp/Tad pili in Anatilimnocola aggregata ETA A8

Genome GCF_007747655.1 (Planctomycetota); 10 of 12 orthologous groups present.

- CpaA, Flp/Tad pilus assembly peptidase CpaA/TadV (COG4960): ETAA8_RS04935 (WP_145085734.1, 189 aa), ETAA8_RS10185 (WP_145087917.1, 145 aa)
- CpaB, Flp/Tad pilus assembly protein CpaB/RcpC (COG3745): ETAA8_RS04925 (WP_202921564.1, 358 aa), ETAA8_RS29590 (WP_145097489.1, 342 aa)
- CpaC, Flp/Tad pilus assembly secretin CpaC/RcpA (COG4964): ETAA8_RS04920 (WP_145085725.1, 576 aa), ETAA8_RS05420 (WP_145086001.1, 826 aa), ETAA8_RS10140 (WP_145087909.1, 653 aa)
- CpaE, Flp/Tad pilus assembly ATPase CpaE/TadZ, contains N-terminal REC/TadZ_N domain (COG4963): ETAA8_RS04915 (WP_145085723.1, 410 aa), ETAA8_RS10165 (WP_145087913.1, 426 aa), ETAA8_RS32630 (WP_145099118.1, 389 aa)
- CpaF, Flp/Tad pilus assembly ATPase CpaF/TadA (COG4962): ETAA8_RS10160 (WP_238397724.1, 491 aa), ETAA8_RS24525 (WP_145094752.1, 441 aa), ETAA8_RS29600 (WP_145097495.1, 474 aa), ETAA8_RS32635 (WP_145099121.1, 465 aa)
- Flp, Flp/Tad pilus pilin protein Flp (COG3847): ETAA8_RS04940 (WP_145085737.1, 61 aa), ETAA8_RS04945 (WP_145085740.1, 69 aa), ETAA8_RS04950 (WP_145085743.1, 62 aa), ETAA8_RS17285 (WP_145090894.1, 60 aa), ETAA8_RS29555 (WP_145097476.1, 110 aa)
- TadB, Flp/Tad pilus assembly platform protein TadB (COG4965): ETAA8_RS10155 (WP_145087912.1, 287 aa), ETAA8_RS24520 (WP_145094750.1, 318 aa), ETAA8_RS29605 (WP_145097498.1, 297 aa), ETAA8_RS32640 (WP_145099124.1, 318 aa)
- TadC, Flp/Tad pilus assembly platform protein TadC (COG2064): ETAA8_RS10150 (WP_145087911.1, 310 aa), ETAA8_RS24515 (WP_145094746.1, 321 aa), ETAA8_RS29610 (WP_145097501.1, 385 aa), ETAA8_RS32645 (WP_145099127.1, 325 aa)
- TadD, Flp/Tad pilus assembly pilotin TadD, contains TPR repeats (COG5010): ETAA8_RS05430 (WP_202921575.1, 317 aa), ETAA8_RS14205 (WP_145089203.1, 187 aa), ETAA8_RS21770 (WP_145093249.1, 1112 aa)
- TadE, Flp/Tad pilus assembly protein TadE/TadG (TadG includes C-terminal von Willebrand factor A (vWFA) domain) (COG4961): ETAA8_RS04930 (WP_145085731.1, 154 aa), ETAA8_RS10180 (WP_145087916.1, 328 aa)
Not found in this genome: RcpB (COG6008), TadF (COG6007)
